Phenylalanine metabolism in Vulcanisaeta distributa (strain DSM 14429 / JCM 11212 / NBRC 100878 / IC-017)
Subsystem of Path2Models BMID000000141515, a genome-scale metabolic model of Vulcanisaeta distributa (strain DSM 14429 / JCM 11212 / NBRC 100878 / IC-017). It holds 7 reactions and 12 genes.
The model assigns no subsystems; reactions are grouped by the KEGG pathway of their KEGG reaction, so a group may be only a fragment of its pathway. Arrows are two-way because the pipeline did not curate directions.

reaction | equation | compartment | EC | gene rule | PMID
MNXR32168_i: L-Phenylalanine:2-oxoglutarate aminotransferase | 2-oxoglutarate + L-phenylalanine <-> keto-phenylpyruvate + L-glutamate | intracellular | 2.6.1.1, 2.6.1.24, 2.6.1.42, 2.6.1.5, 2.6.1.57, 2.6.1.58, 2.6.1.60, 2.6.1.7, 2.6.1.9 | VDIS_RS02940 [Vdis_0604] or VDIS_RS00995 [Vdis_0203] or VDIS_RS07940 [Vdis_1616] or VDIS_RS12260 [Vdis_2492] or MetaCyc_GHT7_1641_MONOMER | -
MNXR7121_i: L-phenylalanine:NAD+ oxidoreductase (deaminating) | H2O + NAD(+) + L-phenylalanine <-> H(+) + NADH(2-) + NH4(+) + keto-phenylpyruvate | intracellular | 1.4.1.20, 1.4.1.9 | VDIS_RS00995 [Vdis_0203] or VDIS_RS02940 [Vdis_0604] or VDIS_RS07940 [Vdis_1616] or VDIS_RS12260 [Vdis_2492] | -
MNXR60328_i: (S)-3-hydroxyacyl-CoA:NAD+ oxidoreductase | H(+) + NADH(2-) + 3-oxoadipyl-CoA(5-) <-> 3-hydroxyadipyl-CoA + NAD(+) | intracellular | 1.1.1.157, 1.1.1.35 | VDIS_RS06275 [Vdis_1281] or MetaCyc_GHT7_263_MONOMER or MetaCyc_GHT7_1301_MONOMER or MetaCyc_GHT7_1960_MONOMER | -
MNXR353_i: acetaldehyde:NAD+ oxidoreductase (CoA-acetylating) | H(+) + NADH(2-) + acetyl-CoA(4-) <-> CoA + acetaldehyde + NAD(+) | intracellular | 1.2.1.10 | MetaCyc_GHT7_1155_MONOMER or MetaCyc_GHT7_2378_MONOMER | -
MNXR10200_i: L-Phenylalanine:oxygen oxidoreductase (deaminating) | H2O + dioxygen + L-phenylalanine <-> NH4(+) + keto-phenylpyruvate + hydrogen peroxide | intracellular | 1.4.3.2 | VDIS_RS00995 [Vdis_0203] or VDIS_RS02940 [Vdis_0604] or VDIS_RS07940 [Vdis_1616] or VDIS_RS12260 [Vdis_2492] | -
MNXR8072_i: L-phenylalanine:pyruvate aminotransferase | pyruvate + L-phenylalanine <-> keto-phenylpyruvate + L-alanine zwitterion | intracellular | 2.6.1.58 | VDIS_RS00995 [Vdis_0203] or VDIS_RS02940 [Vdis_0604] or VDIS_RS07940 [Vdis_1616] or VDIS_RS12260 [Vdis_2492] | -
MNXR19042_i: R09840 | H2O + phenylacetyl-CoA(4-) <-> H(+) + CoA + phenylacetate | intracellular | 3.1.2.- | VDIS_RS01385 [Vdis_0282] | -